A KEGG organism pathway
Organism: Oculina patagonica
The steps and any description are KEGG's general ones. This genome's genes are matched to them by orthology.
Only part of this genome's gene assignments is listed here.

## Reactions
Acetoacetate <=> Acetoacetyl-CoA. Succinyl-CoA + Acetoacetate <=> Succinate + Acetoacetyl-CoA (R00410, EC 2.8.3.5). Catalysed by 3-oxoacid CoA-transferase: LOC144638629 (144638629).
Butanoic acid => Butanoyl-CoA. ATP + Butanoic acid + CoA <=> AMP + Diphosphate + Butanoyl-CoA (R01176, EC 6.2.1.2). Catalysed by medium-chain acyl-CoA synthetase: LOC144633849 (144633849), LOC144644498 (144644498), LOC144648767 (144648767), LOC144651021 (144651021), LOC144652554 (144652554), LOC144652555 (144652555), LOC144652556 (144652556), LOC144652557 (144652557).

Name of this pathway: Butanoate metabolism - Oculina patagonica
KEGG pathway opg00650
Class: Metabolism > Carbohydrate metabolism
